L-asparagine biosynthesis I

Organism: Zea mays NC358
Source: MaizeGDB_E2P2_NC358 E2P2 pathway table (computationally predicted pathway/genome database)

Steps:
1. ATP + L-aspartate + L-glutamine + H2O => AMP + diphosphate + L-asparagine + L-glutamate + H+ (EC 6.3.5.4; ASNSYNB-RXN)
   enzyme: asparagine synthase (glutamine-hydrolyzing), encoded by Zm00037ab013850, Zm00037ab029570, Zm00037ab036100, Zm00037ab036110, Zm00037ab036120, Zm00037ab148110, Zm00037ab164030, Zm00037ab167220, Zm00037ab170400, Zm00037ab170410, Zm00037ab179710, Zm00037ab202020, Zm00037ab202030, Zm00037ab340030, Zm00037ab342840, Zm00037ab354240, Zm00037ab354250, Zm00037ab384180, Zm00037ab400480, Zm00037ab424470, Zm00037ab434510

Genes (21): Zm00037ab013850, Zm00037ab029570, Zm00037ab036100, Zm00037ab036110, Zm00037ab036120, Zm00037ab148110, Zm00037ab164030, Zm00037ab167220, Zm00037ab170400, Zm00037ab170410, Zm00037ab179710, Zm00037ab202020, Zm00037ab202030, Zm00037ab340030, Zm00037ab342840, Zm00037ab354240, Zm00037ab354250, Zm00037ab384180, Zm00037ab400480, Zm00037ab424470, Zm00037ab434510

Identifier: ASPARAGINE-BIOSYNTHESIS
Pathway class: L-asparagine Biosynthesis
Linked pathways: L-aspartate -> L-aspartate biosynthesis
Evidence in the reference record: experimental

Summary (from the reference record of this pathway):
In addition to be a building block for protein synthesis, asparagine, along with glutamate, glutamine, and aspartate are used to transport nitrogen through out the plant, and they represent 70% total free amino acids in Arabidopsis. Nitrogen is first assimilated from the soil into glutamine and glutamate via glutamine synthetase and glutamate synthase, and later into aspartate and asparagine via aspartate aminotransferase and asparagine synthetase. There are six genes in Arabidopsis that encode aspartate aminotransferase, two for the cytosolic isoform (ASP2 and ASP4), two (ASP5 and AtAAT) for the chloroplast, one (ASP1) for mitochondrial, and one (ASP3) for peroxisomal. ASP2 encodes the major cytosolic isoform. It is responsible for synthesizing the bulk of aspartate in the light, which supplies the precursor for asparagine synthesis in the dark[PMID 12068109]. The chloroplast, mitochondrial and peroxisomal isoforms, along with malate dehydrogenase, are predicted to be involved in shuttling reducing powers (NADH) between subcellular compartments via the malate-aspartate shuttle[PMID 16623902]. There are three genes in Arabidopsis encoding asparagine synthetase. ASN1 and ASN2 are the predominantly expressed genes, and they are mainly detected in the shoots. ASN1 is indicated to be involved in asparagine synthesis in the dark, for nitrogen storage and transport. ASN2 is predicted to be involved in asparagine synthesis in the light, for protein biosynthesis, or for ammonia detoxification under ammonia rich conditions[PMID 9881155].
